[NiFe] hydrogenase maturation in Maridesulfovibrio hydrothermalis AM13 = DSM 14728

Class: Protein modification. Proteins placed by automatic annotation (unreviewed entries).

Member. Genes: hypF (DESAM_23043, L0RGG8)
  C-terminal L-cysteinyl-[HypE protein] + carbamoyl phosphate + ATP + H2O = C-terminal S-carboxamide-L-cysteinyl-[HypE protein] + AMP + phosphate + diphosphate + H(+) [RHEA:55636]
